Carbohydrate-active enzymes of one genome, by CAZy family (locus or protein name [GenBank protein]).
Glycoside Hydrolases (GH) in 34 proteins; GlycosylTransferases (GT) in 43 proteins; Polysaccharide Lyases (PL) in 2 proteins; Carbohydrate Esterases (CE) in 5 proteins; Carbohydrate-Binding Modules (CBM) in 7 proteins

GH3
  MNO08_06785 (BglX) [UNK67793.1]
  MNO08_07565 (NagZ) [UNK67940.1]
GH13
  MNO08_14165 (TreS) [UNK63893.1]
  MNO08_14400 [UNK63934.1]
  MNO08_22850 (TreC) [UNK65517.1]
  MNO08_12620 [UNK68893.1]
GH15
  MNO08_09450 [UNK68291.1]
GH17
  MNO08_08615 [UNK68144.1]
GH17+GT2
  MNO08_06115 [UNK67664.1]
GH19
  MNO08_05765 [UNK67596.1]
  MNO08_10040 [UNK68404.1]
GH23
  MNO08_20560 [UNK65086.1]
  MNO08_07500 [UNK67927.1]
  MNO08_22830 (MltF) [UNK65513.1]
  MNO08_08115 [UNK68046.1]
GH23+CBM50+CBM50
  MNO08_12035 [UNK68782.1]
GH39
  MNO08_09370 [UNK68276.1]
GH50
  MNO08_06470 [UNK67732.1]
GH73
  MNO08_19735 (FlgJ) [UNK64929.1]
GH77
  MNO08_14395 (MalQ) [UNK63933.1]
GH102
  MNO08_25985 [UNK66097.1]
GH103
  MNO08_24525 (MltB) [UNK65827.1]
  MNO08_24490 [UNK65821.1]
GH166+CE21
  MNO08_01385 [UNK66759.1]
GH186
  MNO08_05875 [UNK67617.1]
  MNO08_01760 [UNK69126.1]
GHnc
  MNO08_15435 [UNK64128.1]
  MNO08_10360 [UNK68466.1]
  MNO08_21035 (MltG) [UNK65176.1]
  MNO08_24520 [UNK65826.1]
GT2
  MNO08_20275 [UNK65032.1]
  MNO08_14275 [UNK63911.1]
  MNO08_14430 [UNK63940.1]
  MNO08_20225 [UNK65022.1]
  MNO08_13660 (ArnC) [UNK69092.1]
  MNO08_07970 [UNK68017.1]
  MNO08_02260 [UNK66928.1]
  MNO08_00790 (PgaC) [UNK66647.1]
  MNO08_02060 [UNK66888.1]
  MNO08_04815 (Alg8) [UNK67411.1]
  MNO08_09390 [UNK68280.1]
  MNO08_07960 [UNK68015.1]
GT4
  MNO08_20265 [UNK65030.1]
  MNO08_02205 [UNK66917.1]
  MNO08_23325 [UNK65605.1]
  MNO08_09360 [UNK68274.1]
  MNO08_01410 (PelF) [UNK66764.1]
  MNO08_09375 [UNK68277.1]
  MNO08_09365 [UNK68275.1]
  MNO08_07940 [UNK68011.1]
  MNO08_02255 [UNK66927.1]
GT5
  MNO08_14385 (GlgA) [UNK63931.1]
GT9
  MNO08_02200 (WaaC) [UNK66916.1]
  MNO08_02195 (WaaF) [UNK66915.1]
GT19
  MNO08_06230 (LpxB) [UNK67686.1]
GT28
  MNO08_04615 (MurG) [UNK67372.1]
GT30
  MNO08_02310 (WaaA) [UNK66938.1]
GT35
  MNO08_01645 [UNK66808.1]
GT51
  MNO08_27980 (PbpC) [UNK66478.1]
  MNO08_02980 (PbpC) [UNK69129.1]
  MNO08_23655 (MrcB) [UNK65664.1]
  MNO08_26280 (MtgA) [UNK66154.1]
  MNO08_01925 [UNK66862.1]
GT83
  MNO08_17660 (ArnT) [UNK64550.1]
  MNO08_13675 (ArnT) [UNK69095.1]
GT104
  MNO08_08235 (EarP) [UNK68070.1]
GT119
  MNO08_04610 (FtsW) [UNK67371.1]
  MNO08_24530 (RodA) [UNK69249.1]
GT121
  MNO08_02265 [UNK66929.1]
GTnc
  MNO08_20260 [UNK65029.1]
  MNO08_12550 [UNK68880.1]
  MNO08_07955 [UNK68014.1]
PL5
  MNO08_04785 [UNK67406.1]
PL7
  MNO08_25920 [UNK66085.1]
CE4
  MNO08_19270 (PuuE) [UNK64841.1]
CE4+GH153
  MNO08_00785 (PgaB) [UNK66646.1]
CE9
  MNO08_22790 (NagA) [UNK65508.1]
CE11
  MNO08_04645 (LpxC) [UNK67378.1]
CBM48+GH13
  MNO08_14390 (TreZ) [UNK63932.1]
  MNO08_14410 (GlgX) [UNK63936.1]
  MNO08_12630 (GlgB) [UNK68894.1]
CBM50
  MNO08_06315 [UNK67701.1]
  MNO08_02440 [UNK66963.1]
  MNO08_01275 (LysM) [UNK66737.1]

Together, these records describe Pseudomonas simiae H4-B59.